Organism: Scandinavium goeteborgense CCUG 66741, genome GCF_003935895.2 (Gammaproteobacteria); 3 of 4 orthologous groups of one pathway present.

- ProB, Glutamate 5-kinase (COG0263; EC 2.7.2.11): A8O29_RS18315 (WP_125354705.1, 367 aa)
- ProA, Gamma-glutamyl phosphate reductase (COG0014; EC 1.2.1.41): A8O29_RS18310 (WP_125354706.1, 417 aa)
- ProC, Pyrroline-5-carboxylate reductase (COG0345; EC 1.5.1.2): A8O29_RS18085 (WP_125355328.1, 269 aa)
Not found in this genome: OCDMu (COG2423)

Pathway or system: Proline biosynthesis.
